Glycine cleavage in Oricola thermophila MEBiC13590

Genome GCF_013358405.1 (Alphaproteobacteria); 5 of 5 orthologous groups present.

- GcvP1, Glycine cleavage system protein P (pyridoxal-binding), N-terminal domain (COG0403; EC 1.4.4.2): HTY61_RS08555 (WP_175276392.1, 927 aa)
- GcvP2, Glycine cleavage system protein P (pyridoxal-binding), C-terminal domain (COG1003; EC 1.4.4.2): HTY61_RS08555 (WP_175276392.1, 927 aa)
- GcvT, Glycine cleavage system protein T (aminomethyltransferase) (COG0404; EC 2.1.2.10): HTY61_RS01840 (WP_175275188.1, 469 aa), HTY61_RS02070 (WP_175275231.1, 959 aa), HTY61_RS02095 (WP_175275235.1, 853 aa), HTY61_RS02185 (WP_175275252.1, 858 aa), HTY61_RS08545 (WP_175276390.1, 367 aa), HTY61_RS18805 (WP_175278243.1, 1000 aa)
- GcvH, Glycine cleavage system protein H (lipoate-binding) (COG0509): HTY61_RS08550 (WP_175276391.1, 122 aa)
- Lpd, Dihydrolipoyl dehydrogenase (COG1249; EC 1.8.1.4): HTY61_RS03815 (WP_175275553.1, 463 aa), HTY61_RS06800 (WP_175276078.1, 481 aa), HTY61_RS13535 (WP_175277299.1, 475 aa), HTY61_RS16600 (WP_175277847.1, 469 aa)
